One subsystem of AGORA2 Clostridium viride DSM 6836, a genome-scale metabolic model of Clostridium viride DSM 6836, version 2.01: 12 reactions and 8 genes.

reaction | equation | compartment | EC | gene rule | PMID
1-deoxy-D-xylulose 5-phosphate synthase | Glyceraldehyde 3-phosphate + H+ + Pyruvate → CO2 + 1-deoxy-D-xylulose 5-phosphate | cytosol | 4.1.3.37 | g.240353.CDS.22 | -
1-deoxy-D-xylulose reductoisomerase, reversible | 1-deoxy-D-xylulose 5-phosphate + H+ + NADPH ⇌ 2-C-methyl-D-erythritol 4-phosphate + NADP+ | cytosol | 1.1.1.267 | g.240353.CDS.224 | -
2-C-methyl-D-erythritol 4-phosphate cytidylyltransferase | 2-C-methyl-D-erythritol 4-phosphate + CTP + H+ → 4-(cytidine 5-diphospho)-2-C-methyl-D-erythritol + Diphosphate | cytosol | 2.7.7.60 | g.240353.CDS.1515 | -
4-(cytidine 5-diphospho)-2-C-methyl-D-erythritol kinase | 4-(cytidine 5-diphospho)-2-C-methyl-D-erythritol + ATP → 2-phospho-4-(cytidine 5-diphospho)-2-C-methyl-D-erythritol + ADP + H+ | cytosol | 2.7.1.148 | g.240353.CDS.2234 | -
2-C-methyl-D-erythritol 2,4-cyclodiphosphate synthase | 2-phospho-4-(cytidine 5-diphospho)-2-C-methyl-D-erythritol → 2-C-methyl-D-erythritol 2,4-cyclodiphosphate + CMP | cytosol | 4.6.1.12 | g.240353.CDS.1204 | -
2C-methyl-D-erythritol 2,4 cyclodiphosphate dehydratase | 2-C-methyl-D-erythritol 2,4-cyclodiphosphate + NADH → 1-hydroxy-2-methyl-2-(E)-butenyl 4-diphosphate + H2O + NAD+ | cytosol | 1.17.7.1 | g.240353.CDS.491 | -
1-hydroxy-2-methyl-2-(E)-butenyl 4-diphosphate reductase (dmpp) | 1-hydroxy-2-methyl-2-(E)-butenyl 4-diphosphate + H+ + NADH → Dimethylallyl diphosphate + H2O + NAD+ | cytosol | 1.17.1.2 | - | -
isopentenyl-diphosphateNAD(P)+ oxidoreductase | 1-hydroxy-2-methyl-2-(E)-butenyl 4-diphosphate + H+ + NADPH → H2O + Isopentenyl diphosphate + NADP+ | cytosol | 1.17.1.2 | - | -
geranylgeranyltranstransferase | 2-trans,6-trans,10-trans-geranylgeranyl diphosphate(3-) + Isopentenyl diphosphate → all-trans-Pentaprenyl diphosphate + Diphosphate | cytosol | 2.5.1.81 | g.240353.CDS.880 or g.240353.CDS.2158 | -
trans-pentaprenyltranstransferase | Isopentenyl diphosphate + all-trans-Pentaprenyl diphosphate → all-trans-Hexaprenyl diphosphate + Diphosphate | cytosol | 2.5.1.90 | g.240353.CDS.880 or g.240353.CDS.2158 | -
trans-hexaprenyltranstransferase | all-trans-Hexaprenyl diphosphate + Isopentenyl diphosphate → all-trans-Heptaprenyl diphosphate + Diphosphate | cytosol | 2.5.1.30 | g.240353.CDS.880 or (unknown gene and g.240353.CDS.2158) | -
all-trans-Heptaprenyltransferase | all-trans-Heptaprenyl diphosphate + Isopentenyl diphosphate → all-trans-Octaprenyl diphosphate + Diphosphate | cytosol | 2.5.1.90 | g.240353.CDS.880 | -

Subsystem: Terpenoid backbone biosynthesis